Organism: Cohaesibacter gelatinilyticus. Proteins placed by automatic annotation (unreviewed entries).

Sub-pathway: 2,5-dioxopentanoate from D-glucarate
Step 2 of 2: 5-dehydro-4-deoxyglucarate dehydratase (EC 4.2.1.41). Genes: SAMN06265368_0628 (A0A285NHA6)
  5-dehydro-4-deoxy-D-glucarate + H(+) = 2,5-dioxopentanoate + CO2 + H2O [RHEA:24608]

Pathway: D-glucarate degradation (carbohydrate acid metabolism) in Cohaesibacter gelatinilyticus.
